One subsystem of EMBL GEMs Streptomyces aurantiacus NRRL ISP 5412, a genome-scale metabolic model of Streptomyces aurantiacus NRRL ISP 5412: 19 reactions and 3 genes.
The model file names no subsystems; reactions are grouped by the subsystem or pathway that their identifiers have in BiGG, VMH, KEGG or MetaCyc, so a group may be only a fragment of its pathway.

1. Ketogluconate transport via diffusion  extracellular to periplasm
   2-Dehydro-D-gluconate [extracellular space] ⇌ 2-Dehydro-D-gluconate [periplasm]

2. 3OXOADPt LPAREN ex RPAREN
   3-Oxoadipate [extracellular space] ⇌ 3-Oxoadipate [periplasm]

3. 4-hydroxybenzaldehyde transport via diffusion (extracellular to periplasm)
   4-Hydroxybenzaldehyde [extracellular space] ⇌ 4-Hydroxybenzaldehyde [periplasm]
   Genes: WP_055520276.1

4. 4-Hydroxybenzoate transport (extracellular)
   4-Hydroxybenzoate [extracellular space] ⇌ 4-Hydroxybenzoate [periplasm]
   Genes: WP_055520276.1

5. Adenosine transport via diffusion (extracellular to periplasm)
   Adenosine [extracellular space] ⇌ Adenosine [periplasm]

6. Arsenate transporter (extracellular to periplasm)
   Arsenate [extracellular space] ⇌ Arsenate [periplasm]
   Genes: WP_055520276.1

7. Benzyl alcohol transport via diffusion (extraorganism to periplasm)
   Benzyl alcohol [periplasm] ⇌ Benzyl alcohol [extracellular space]
   Genes: WP_055520276.1

8. Benzoate transport via diffusion (extracellular to periplasm)
   Benzoate [extracellular space] ⇌ Benzoate [periplasm]
   Genes: WP_055520276.1

9. Catechol transport via diffusion  extracellular to periplasm
   Catechol [extracellular space] ⇌ Catechol [periplasm]

10. CHOLS LPAREN ex RPAREN
   Choline sulfate [extracellular space] ⇌ Choline sulfate [periplasm]
   Genes: WP_055517516.1

11. Guanine transport via diffusion (extracellular to periplasm)
   Guanine [extracellular space] ⇌ Guanine [periplasm]
   Genes: WP_055520276.1

12. 4-hydroxyphenylacetate transport via diffusion (extracellular to periplasm)
   4-Hydroxyphenylacetate [extracellular space] ⇌ 4-Hydroxyphenylacetate [periplasm]
   Genes: WP_079103846.1

13. KDO(2)-lipid IV A transport via vector (periplasm to extracellular)
   KDO(2)-lipid IV(A) [periplasm] → KDO(2)-lipid IV(A) [extracellular space]

14. L-cysteate transport via ABC system  (extracellular to periplasm)
   L-Cysteate [extracellular space] ⇌ L-Cysteate [periplasm]
   Genes: WP_055520276.1

15. Oxalate:Formate antiporter (extracellular to periplasm)
   Oxalate [extracellular space] ⇌ Oxalate [periplasm]
   Genes: WP_055520276.1

16. Protoheme transport irreversible out via diffusion (periplasm to extracellular)
   Protoheme [periplasm] → Protoheme [extracellular space]

17. Toluene  outer membrane porin transport
   Toluene [extracellular space] ⇌ Toluene [periplasm]
   Genes: WP_055520276.1

18. Uridine transport via diffusion (extracellular to periplasm)
   Uridine [extracellular space] ⇌ Uridine [periplasm]

19. Vanillin transport via diffusion  extracellular to periplasm
   Vanillin [extracellular space] ⇌ Vanillin [periplasm]

Genes: WP_055520276.1, WP_055517516.1, WP_079103846.1

Subsystem: Transport, Outer Membrane